EMBL GEMs Cnuibacter physcomitrellae XA T: Transport, extracellular
Organism: Cnuibacter physcomitrellae XA T
30 reactions and 27 genes.
The model file names no subsystems; reactions are grouped by the subsystem or pathway that their identifiers have in BiGG, VMH, KEGG or MetaCyc, so a group may be only a fragment of its pathway.

- 4-Aminobutanoate [extracellular space] + H+ [extracellular space] <-> 4-Aminobutanoate [cytosol] + H+ [cytosol]. 4 aminobutyrate reversible transport in via proton symport, encoded by WP_085017707.1.
- Acetoacetate [extracellular space] + H+ [extracellular space] <-> Acetoacetate [cytosol] + H+ [cytosol]. Acetoacetate transport via proton symport, no gene assigned.
- Acetaldehyde [extracellular space] <-> Acetaldehyde [cytosol]. Acetaldehyde reversible transport, spontaneous (no gene).
- 2-Oxoglutarate [extracellular space] + H+ [extracellular space] <-> 2-Oxoglutarate [cytosol] + H+ [cytosol]. 2 oxoglutarate reversible transport via symport, encoded by WP_085020904.1.
- L-Arginine [extracellular space] <-> L-Arginine [cytosol]. ARGtiDF, encoded by WP_085021579.1.
- ATP [cytosol] + 2 Calcium [cytosol] + H2O [cytosol] -> ADP [cytosol] + Phosphate [cytosol] + 2 Calcium [extracellular space] + H+ [extracellular space]. CAATPS, encoded by WP_085019597.1.
- Citrate [extracellular space] + H+ [extracellular space] -> Citrate [cytosol] + H+ [cytosol]. Citrate reversible transport via symport, encoded by WP_085020761.1.
- CO2 [extracellular space] <-> CO2 [cytosol]. CO2 transporter via diffusion, spontaneous (no gene).
- Cytidine [extracellular space] + Sodium [extracellular space] -> Cytidine [cytosol] + Sodium [cytosol]. Cytidine transport in via sodium symport, no gene assigned.
- Deoxycytidine [extracellular space] + H+ [extracellular space] -> Deoxycytidine [cytosol] + H+ [cytosol]. Deoxycytidine transport in via proton symport, no gene assigned.
- ATP [cytosol] + H2O [cytosol] + Deoxyribose [extracellular space] -> ADP [cytosol] + H+ [cytosol] + Phosphate [cytosol] + Deoxyribose [cytosol]. Deoxyribose transport via ABC system, encoded by WP_085017724.1 and WP_085020747.1 and WP_085020918.1 and WP_085021147.1.
- Fe2+ [extracellular space] -> Fe2+ [cytosol]. Iron  II  transport, no gene assigned.
- Formate [extracellular space] <-> Formate [cytosol]. Formate transport via diffusion, no gene assigned.
- L-Fucose [extracellular space] + H+ [extracellular space] <-> L-Fucose [cytosol] + H+ [cytosol]. L-fucose transport via proton symport, no gene assigned.
- Glycerol [cytosol] <-> Glycerol [extracellular space]. Glycerol transport via channel, encoded by WP_085021421.1.
- H2O [extracellular space] <-> H2O [cytosol]. H2O transport via diffusion, spontaneous (no gene).
- Hydrogen sulfide [extracellular space] <-> Hydrogen sulfide [cytosol]. H2St, spontaneous (no gene).
- H+ [extracellular space] + Potassium [extracellular space] -> H+ [cytosol] + Potassium [cytosol]. Potassium reversible transport  via proton symport, encoded by WP_085018433.1 or WP_085018641.1 or (WP_085018433.1 and WP_085018434.1) or (WP_085018433.1 and WP_085021669.1).
- H+ [extracellular space] + L-Lactate [extracellular space] <-> H+ [cytosol] + L-Lactate [cytosol]. L lactate reversible transport via proton symport, encoded by WP_085019395.1.
- L-Lysine [extracellular space] <-> L-Lysine [cytosol]. LYStiDF, encoded by WP_085021579.1.
- Sodium [cytosol] + H+ [extracellular space] -> H+ [cytosol] + Sodium [extracellular space]. Sodium proton antiporter  HNA is 11, encoded by WP_085018794.1 or WP_085018923.1 or WP_085021102.1 or WP_085021103.1 or WP_085021106.1 or WP_085021625.1 or WP_085021661.1.
- 2 Sodium [cytosol] + 3 H+ [extracellular space] -> 3 H+ [cytosol] + 2 Sodium [extracellular space]. Sodium proton antiporter (H:NA is 1.5), encoded by WP_085018887.1.
- Ammonium [extracellular space] <-> Ammonium [cytosol]. Ammonia reversible transport, encoded by WP_085019584.1 (can also be spontaneous).
- O2 [extracellular space] <-> O2 [cytosol]. O2 transport  diffusion, spontaneous (no gene).
- Ornithine [extracellular space] <-> Ornithine [cytosol]. Ornithine transport via diffusion, encoded by WP_085021579.1.
- H+ [extracellular space] + L-Proline [extracellular space] <-> H+ [cytosol] + L-Proline [cytosol]. L proline reversible transport via proton symport, encoded by WP_085021174.1.
- H+ [extracellular space] + Pyruvate [extracellular space] <-> H+ [cytosol] + Pyruvate [cytosol]. Pyruvate transport in via proton symport, encoded by WP_085019395.1.
- Spermidine [cytosol] + H+ [extracellular space] -> H+ [cytosol] + Spermidine [extracellular space]. Spermidine transport out via proton antiport, encoded by WP_085020732.1.
- H+ [extracellular space] + Succinate [extracellular space] <-> H+ [cytosol] + Succinate [cytosol]. Succinate transport via proton symport, encoded by WP_085018154.1.
- H+ [extracellular space] + Thiamin [extracellular space] -> H+ [cytosol] + Thiamin [cytosol]. Thiamine transport in via proton symport, no gene assigned.